UDP-N-acetyl-alpha-D-glucosamine biosynthesis in Suttonella indologenes

Class: Nucleotide-sugar biosynthesis. Proteins placed by automatic annotation (unreviewed entries).

Sub-pathway: UDP-N-acetyl-alpha-D-glucosamine from N-acetyl-alpha-D-glucosamine 1-phosphate
Step 1 of 1: UDP-N-acetylglucosamine diphosphorylase (EC 2.7.7.23); glucosamine-1-phosphate N-acetyltransferase (EC 2.3.1.157). Genes: glmU (NCTC10717_01302, A0A380MWQ7)
  N-acetyl-alpha-D-glucosamine 1-phosphate + UTP + H(+) = UDP-N-acetyl-alpha-D-glucosamine + diphosphate [RHEA:13509]
  alpha-D-glucosamine 1-phosphate + acetyl-CoA = N-acetyl-alpha-D-glucosamine 1-phosphate + CoA + H(+) [RHEA:13725]
